MapMan bin: Vesicle trafficking > anterograde trafficking > Coat protein II (COPII) coatomer machinery > coat protein recruiting > Sar1-GTPase-regulating protein (Sec16)
Species: Chenopodium quinoa
Database: MapMan bin assignment (MapMan store resource 546)
Identifier: 22.1.1.2.3
Parent bin: Vesicle trafficking > anterograde trafficking > Coat protein II (COPII) coatomer machinery > coat protein recruiting

Genes assigned to this bin (7):
- aur62013687-ra
- aur62042797-ra
- aur62007519-ra
- aur62004160-ra
- aur62043807-ra
- aur62044032-ra
- aur62043758-ra
